Organism: Aspergillus alliaceus. Proteins placed by automatic annotation (unreviewed entries).

Sub-pathway: D-xylulose 5-phosphate from L-arabinose (fungal route)
Step 2 of 5: L-arabinitol 4-dehydrogenase (EC 1.1.1.12). Genes: LAD1 (ETB97_012290, A0A5N7CDV1)
  L-arabinitol + NAD(+) = L-xylulose + NADH + H(+) [RHEA:16381]
Step 4 of 5: D-xylulose reductase (EC 1.1.1.9). Genes: ETB97_009974 (A0A5N6FDR1), ETB97_011198 (A0A8H6A4Q8)
  xylitol + NAD(+) = D-xylulose + NADH + H(+) [RHEA:20433]

Not placed at a step:
Other members. Genes: ETB97_001339 (A0A8H6A4W7), ETB97_010206 (A0A8H6E0Q5)

Pathway: L-arabinose degradation via L-arabinitol (carbohydrate degradation) in Aspergillus alliaceus.
